DNA replication in Streptomyces griseoruber

Class: Genetic information processing. Proteins placed by automatic annotation (unreviewed entries).

Member: ribonucleoside-diphosphate reductase (EC 1.17.4.1). Genes: AQJ64_12820 (A0A101T3K5), AQJ64_12815 (A0A124I3Y2)
  a 2'-deoxyribonucleoside 5'-diphosphate + [thioredoxin]-disulfide + H2O = a ribonucleoside 5'-diphosphate + [thioredoxin]-dithiol [RHEA:23252]
